Gut microbiome atlas model msp_0485: Retinol metabolism
Organism: unclassified Bacteroides (metagenomic species pangenome msp_0485)
3 reactions.
The model file names no subsystems; reactions are grouped by the subsystem or pathway that their identifiers have in BiGG, VMH, KEGG or MetaCyc, so a group may be only a fragment of its pathway.

reaction | equation | compartment | EC | gene rule | PMID
rxn11890: retinol: NADP+ oxidoreductase | NADPH + H+ + Retinal -> NADP + Retinol | cytosol | 1.1.1.-, 1.1.1.300 | - | -
rxn11891: 11-cis-retinol: NADP+ oxidoreductase | NADPH + H+ + 11-cis-Retinal -> NADP + 11-cis-Retinol | cytosol | 1.1.1.- | - | -
rxn11894 | NADP + 9-cis-Retinol <-> NADPH + H+ + 9-cis-Retinal | cytosol | 1.1.1.- | - | -